MapMan bin: Protein modification > phosphorylation > TKL protein kinase superfamily > receptor-like protein kinase (RLCK-V)
Species: Medicago truncatula
Database: MapMan bin assignment (PLAZA 5.0)
Identifier: 18.4.1.35
Parent bin: Protein modification > phosphorylation > TKL protein kinase superfamily

Genes assigned to this bin (10):
Medtr5g017080 Medtr5g091380 Medtr7g078730 Medtr7g111690 Medtr3g047890 Medtr2g046130 Medtr3g116590 Medtr4g069970 Medtr4g123880 Medtr8g028695
